Adenosylcobalamin biosynthesis in Acidiplasma cupricumulans

Class: Cofactor biosynthesis. Proteins placed by automatic annotation (unreviewed entries).

Sub-pathway: cob(II)yrinate a,c-diamide from sirohydrochlorin (anaerobic route)
Step 6 of 10: cobalt-precorrin-5B (C(1))-methyltransferase (EC 2.1.1.195). Genes: cbiD (AOG55_01975, A0A0Q1B1X4)
  Co-precorrin-5B + S-adenosyl-L-methionine = Co-precorrin-6A + S-adenosyl-L-homocysteine [RHEA:26285]
Step 10 of 10: cobyrinate a,c-diamide synthase (glutamine-hydrolyzing) (EC 6.3.5.11). Genes: cbiA (AOG55_07820, A0A0Q0RYA6)
  cob(II)yrinate + 2 L-glutamine + 2 ATP + 2 H2O = cob(II)yrinate a,c diamide + 2 L-glutamate + 2 ADP + 2 phosphate + 2 H(+) [RHEA:26289]

Sub-pathway: adenosylcobalamin from cob(II)yrinate a,c-diamide
Step 7 of 7: adenosylcobinamide-GDP ribazoletransferase (EC 2.7.8.26). Genes: cobS (AOG55_01810, A0A0Q0VRQ2)
  alpha-ribazole 5'-phosphate + adenosylcob(III)inamide-GDP = adenosylcob(III)alamin 5'-phosphate + GMP + H(+) [RHEA:23560]
  alpha-ribazole + adenosylcob(III)inamide-GDP = adenosylcob(III)alamin + GMP + H(+) [RHEA:16049]

Not placed at a step:
Other members. Genes: AOG55_02845 (A0A0Q0REI4), cobQ (AOG55_05100, A0A0Q0RUU3), AOG55_03895 (A0A0Q0S0K6), AOG55_01980 (A0A0Q0VJW2), AOG55_01985 (A0A0Q0VRF1), cobD (AOG55_05105, A0A0Q0XL85)
